A KEGG organism pathway
Organism: Capricornis sumatraensis (Sumatran serow) (Eukaryotes > Animals > Mammals > Artiodactyla)
Genes are placed on KEGG's reference pathway by orthology. The organism may not use every step.

[Interactions and regulation (reference wiring, genes placed by orthology)]
* PTPN1 group (PTPN1, PTPN11, PTPRF, 138090257 [PTPN11]) inhibits INSR.
* PTPN1 group inhibits IRS1 by dephosphorylation.
* INSR activates IRS1 by phosphorylation.
* IRS1 activates PIK3CB group (PIK3CB, PIK3CA, PIK3CD, PIK3R3, PIK3R2, PIK3R1).
* PIK3CB group activates PRKCZ.
* INS indirectly activates RPS6KA3 group (RPS6KA3, RPS6KA6, RPS6KA1, RPS6KA2).
* INS activates INSR.
* RPS6KA3 group activates PPP1CB group (PPP1CB, PPP1CA, PPP1CC, PPP1R3C, PPP1R3E, PPP1R3B, PPP1R3A, PPP1R3D) by phosphorylation.
* PPP1CB group activates GYS2/GYS1 by dephosphorylation.
* GYS2/GYS1 activates Starch.
* PRKCB inhibits INSR by phosphorylation.
* MTOR activates RPS6KB1/RPS6KB2 by phosphorylation.
* RPS6KB1/RPS6KB2 inhibits IRS1 by phosphorylation.
* GSK3B inhibits GYS2/GYS1 by phosphorylation.
* TRIB3 inhibits AKT3/AKT1/AKT2.
* PRKAA2 group (PRKAA2, PRKAA1, PRKAB2, PRKAB1, PRKAG3, PRKAG1, PRKAG2) inhibits ACACB by phosphorylation.
* Malonyl-CoA inhibits CPT1B.
* N-Acylsphingosine activates PRKCQ/PRKCB/PRKCD and PTPA.
* PRKCQ/PRKCB/PRKCD inhibits IRS1 by phosphorylation.
* PTPA inhibits AKT3/AKT1/AKT2 by dephosphorylation.
* INS indirectly activates NR1H3/NR1H2 and SREBF1.
* INSR activates IRS2 by phosphorylation.
* IRS1 activates PIK3CB group.
* IRS2 activates PIK3CB group.
* NR1H3/NR1H2 indirectly activates SREBF1.
* SREBF1 induces expression of ACACB.
* PPP1CB group indirectly inhibits PYGL/PYGM/PYGB by dephosphorylation.
* PYGL/PYGM/PYGB indirectly activates D-Glucose.
* D-Fructose acts indirectly on PPARGC1B.
* D-Fructose indirectly activates MLXIPL/MLX/MLXIP.
* PPARGC1B activates SREBF1 and MLXIPL/MLX/MLXIP.
* MLXIPL/MLX/MLXIP induces expression of ACACB.
* D-Glucose acts indirectly on PTPA.
* PTPA activates MLXIPL/MLX/MLXIP by dephosphorylation.
* PPARGC1A activates PPARA.
* PPARA activates TRIB3.
* FOXO1 induces expression of PCK2/PCK1 and G6PC2/G6PC1/G6PC3.
* G6PC2/G6PC1/G6PC3 indirectly activates D-Glucose.
* PCK2/PCK1 indirectly activates D-Glucose.
* Malonyl-CoA inhibits CPT1A.
* Diacylglycerol activates PRKCE and IKBKB.
* PRKCE activates MAPK10/MAPK9/MAPK8.
* PRKCE inhibits INSR by phosphorylation.
* MAPK10/MAPK9/MAPK8 inhibits IRS2 by phosphorylation.
* INSR activates OGT by phosphorylation.
* IRS1 activates PIK3CB group by phosphorylation.
* PIK3CB group activates Phosphatidylinositol-3,4,5-trisphosphate.
* Phosphatidylinositol-3,4,5-trisphosphate activates PDPK1.
* PDPK1 activates AKT3/AKT1/AKT2 by phosphorylation.
* AKT3/AKT1/AKT2 activates NOS3 by phosphorylation.
* AKT3/AKT1/AKT2 inhibits GSK3B and FOXO1 by phosphorylation.
* NOS3 activates Nitric oxide.
* GYS2/GYS1 glycosylates OGT.
* GYS2/GYS1 activates (Gal)3 (GlcNAc)4 (Man)3.
* OGT inhibits IRS1, PIK3CB group, PDPK1 and AKT3/AKT1/AKT2 by glycosylation.
* OGT glycosylates NOS3, GSK3B, NR1H3/NR1H2 and MLXIPL/MLX/MLXIP.
* PTEN inhibits Phosphatidylinositol-3,4,5-trisphosphate by dephosphorylation.
* IL6 indirectly activates STAT3.
* STAT3 induces expression of SOCS3.
* SOCS3 indirectly inhibits IRS1.
* Nitric oxide inhibits IRS1.
* TNF activates TNFRSF1A.
* TNFRSF1A indirectly activates MAPK10/MAPK9/MAPK8 and IKBKB.
* IKBKB phosphorylates NFKBIA.
* IKBKB inhibits IRS1 by phosphorylation.
* NFKBIA dissociates from NFKB1/RELA.
* NFKB1/RELA indirectly activates NOS3.
* NFKB1/RELA induces expression of IL6 and TNF.
* NOS3 indirectly activates Nitric oxide.
* MAPK10/MAPK9/MAPK8 inhibits IRS1 by phosphorylation.
* SOCS3 acts indirectly on SREBF1.
* SOCS3 inhibits IRS1 and IRS2.
* SREBF1 indirectly inhibits IRS2.
* IKBKB inhibits IRS2 by phosphorylation.
* OGT glycosylates CRTC2 and FOXO1.
* CRTC2 activates CREB1 group (CREB1, CREB3L4, CREB3L2, CREB3, CREB3L3, CREB3L1, CREB5).
* CREB1 group indirectly activates PPARGC1A.
* PPARGC1A activates OGT.

[Genes]
* PYGL (138073978): glycogen phosphorylase [K00688; EC 2.4.1.1]
* PYGM (138082723): glycogen phosphorylase [K00688; EC 2.4.1.1]
* PYGB (138091027): glycogen phosphorylase [K00688; EC 2.4.1.1]
* GYS2 (138077797): glycogen synthase [K00693; EC 2.4.1.11]
* GYS1 (138095802): glycogen synthase [K00693; EC 2.4.1.11]
* GFPT1 (138073928): glutamine---fructose-6-phosphate transaminase (isomerizing) [K00820; EC 2.6.1.16]
* GFPT2 (138085538): glutamine---fructose-6-phosphate transaminase (isomerizing) [K00820; EC 2.6.1.16]
* PIK3CB (138077632): phosphatidylinositol-4,5-bisphosphate 3-kinase catalytic subunit alpha/beta/delta [K00922; EC 2.7.1.153]
* PIK3CA (138078664): phosphatidylinositol-4,5-bisphosphate 3-kinase catalytic subunit alpha/beta/delta [K00922; EC 2.7.1.153]
* PIK3CD (138090579): phosphatidylinositol-4,5-bisphosphate 3-kinase catalytic subunit alpha/beta/delta [K00922; EC 2.7.1.153]
* G6PC2 (138077081): glucose-6-phosphatase [K01084; EC 3.1.3.9]
* G6PC1 (138082813): glucose-6-phosphatase [K01084; EC 3.1.3.9]
* G6PC3 (138083941): glucose-6-phosphatase [K01084; EC 3.1.3.9]
* PTEN (138070131): phosphatidylinositol-3,4,5-trisphosphate 3-phosphatase and dual-specificity protein phosphatase PTEN [K01110; EC 3.1.3.16, 3.1.3.48, 3.1.3.67]
* PCK2 (138071543): phosphoenolpyruvate carboxykinase (GTP) [K01596; EC 4.1.1.32]
* PCK1 (138091029): phosphoenolpyruvate carboxykinase (GTP) [K01596; EC 4.1.1.32]
* ACACB (138093530): acetyl-CoA carboxylase / biotin carboxylase 2 [K01946; EC 6.4.1.2, 6.3.4.14, 2.1.3.15]
* NFKB1 (138082416): nuclear factor NF-kappa-B p105 subunit [K02580]
* PIK3R3 (138072990): phosphoinositide-3-kinase regulatory subunit alpha/beta/delta [K02649]
* PIK3R2 (138085299): phosphoinositide-3-kinase regulatory subunit alpha/beta/delta [K02649]
* PIK3R1 (138094606): phosphoinositide-3-kinase regulatory subunit alpha/beta/delta [K02649]
* GSK3B (138083762): glycogen synthase kinase 3 beta [K03083; EC 2.7.11.26]
* TNF (138069470): tumor necrosis factor superfamily, member 2 [K03156]
* TNFRSF1A (138078002): tumor necrosis factor receptor superfamily member 1A [K03158]
* RPS6KA3 (138070737): ribosomal protein S6 kinase alpha-1/2/3/6 [K04373; EC 2.7.11.1]
* RPS6KA6 (138070843): ribosomal protein S6 kinase alpha-1/2/3/6 [K04373; EC 2.7.11.1]
* RPS6KA1 (138077172): ribosomal protein S6 kinase alpha-1/2/3/6 [K04373; EC 2.7.11.1]
* RPS6KA2 (138089827): ribosomal protein S6 kinase alpha-1/2/3/6 [K04373; EC 2.7.11.1]
* MAPK10 (138081771): mitogen-activated protein kinase 8/9/10 (c-Jun N-terminal kinase) [K04440; EC 2.7.11.24]
* MAPK9 (138085763): mitogen-activated protein kinase 8/9/10 (c-Jun N-terminal kinase) [K04440; EC 2.7.11.24]
* MAPK8 (138087827): mitogen-activated protein kinase 8/9/10 (c-Jun N-terminal kinase) [K04440; EC 2.7.11.24]
* AKT3 (138090166): RAC serine/threonine-protein kinase [K04456; EC 2.7.11.1]
* AKT1 (138095368): RAC serine/threonine-protein kinase [K04456; EC 2.7.11.1]
* AKT2 (138095815): RAC serine/threonine-protein kinase [K04456; EC 2.7.11.1]
* INS (138082779): insulin [K04526]
* INSR (138086540): insulin receptor [K04527; EC 2.7.10.1]
* RPS6KB1 (138083010): ribosomal protein S6 kinase beta [K04688; EC 2.7.11.1]
* RPS6KB2 (138083148): ribosomal protein S6 kinase beta [K04688; EC 2.7.11.1]
* STAT3 (138082881): signal transducer and activator of transcription 3 [K04692]
* SOCS3 (138083272): suppressor of cytokine signaling 3 [K04696]
* NFKBIA (138095131): NF-kappa-B inhibitor alpha [K04734]
* RELA (138083029): transcription factor p65 [K04735]
* IL6 (138080389): interleukin 6 [K05405]
* PTPRF (138074605): receptor-type tyrosine-protein phosphatase F [K05695; EC 3.1.3.48]
* PTPN1 (138091303): tyrosine-protein phosphatase non-receptor type 1 [K05696; EC 3.1.3.48]
* CREB1 (138076473): cyclic AMP-responsive element-binding protein 1 [K05870]
* PRKCD (138087024): novel protein kinase C delta type [K06068; EC 2.7.11.13]
* PPP1CB (138072773): serine/threonine-protein phosphatase PP1 catalytic subunit [K06269; EC 3.1.3.16]
* PPP1CA (138082982): serine/threonine-protein phosphatase PP1 catalytic subunit [K06269; EC 3.1.3.16]
* PPP1CC (138093647): serine/threonine-protein phosphatase PP1 catalytic subunit [K06269; EC 3.1.3.16]
* PDPK1 (138076201): 3-phosphoinositide dependent protein kinase-1 [K06276; EC 2.7.11.1]
* IRS2 (138089251): insulin receptor substrate 2 [K07187]
* PPP1R3C (138070337): protein phosphatase 1 regulatory subunit 3A/B/C/D/E [K07189]
* PPP1R3E (138071346): protein phosphatase 1 regulatory subunit 3A/B/C/D/E [K07189]
* PPP1R3B (138078014): protein phosphatase 1 regulatory subunit 3A/B/C/D/E [K07189]
* PPP1R3A (138079615): protein phosphatase 1 regulatory subunit 3A/B/C/D/E [K07189]
* PPP1R3D (138091046): protein phosphatase 1 regulatory subunit 3A/B/C/D/E [K07189]
* SLC2A4 (138084727): MFS transporter, SP family, solute carrier family 2 (facilitated glucose transporter), member 4 [K07191]
* SREBF1 (138084176): sterol regulatory element-binding transcription factor 1 [K07197]
* PRKAA2 (138073272): 5'-AMP-activated protein kinase, catalytic alpha subunit [K07198; EC 2.7.11.31]
* PRKAA1 (138094699): 5'-AMP-activated protein kinase, catalytic alpha subunit [K07198; EC 2.7.11.31]
* PRKAB2 (138073984): 5'-AMP-activated protein kinase, regulatory beta subunit [K07199]
* PRKAB1 (138093658): 5'-AMP-activated protein kinase, regulatory beta subunit [K07199]
* PRKAG3 (138075299): 5'-AMP-activated protein kinase, regulatory gamma subunit [K07200]
* PRKAG1 (138078991): 5'-AMP-activated protein kinase, regulatory gamma subunit [K07200]
* PRKAG2 (138079967): 5'-AMP-activated protein kinase, regulatory gamma subunit [K07200]
* FOXO1 (138088956): forkhead box protein O1 [K07201]
* PPARGC1A (138082369): alpha peroxisome proliferator-activated receptor gamma coactivator 1-alpha [K07202]
* MTOR (138090571): serine/threonine-protein kinase mTOR [K07203; EC 2.7.11.1]
* IKBKB (138077783): inhibitor of nuclear factor kappa-B kinase subunit beta [K07209; EC 2.7.11.10]
* 138090257: tyrosine-protein phosphatase non-receptor type 11 [K07293; EC 3.1.3.48]
* PTPN11 (138093939): tyrosine-protein phosphatase non-receptor type 11 [K07293; EC 3.1.3.48]
* PPARA (138077870): peroxisome proliferator-activated receptor alpha [K07294]
* SLC2A1 (138074396): MFS transporter, SP family, solute carrier family 2 (facilitated glucose transporter), member 1 [K07299]
* SLC2A2 (138096822): MFS transporter, SP family, solute carrier family 2 (facilitated glucose transporter), member 2 [K07593]
* NR1H2 (138096347): liver X receptor beta [K08535]
* NR1H3 (138092512): liver X receptor alpha [K08536]
* SLC27A4 (138083066): solute carrier family 27 (fatty acid transporter), member 1/4 [K08745; EC 6.2.1.-]
* SLC27A1 (138085729): solute carrier family 27 (fatty acid transporter), member 1/4 [K08745; EC 6.2.1.-]
* SLC27A2 (138073025): solute carrier family 27 (fatty acid transporter), member 2 [K08746; EC 6.2.1.-, 6.2.1.3]
* SLC27A5 (138096613): solute carrier family 27 (fatty acid transporter), member 5 [K08748; EC 6.2.1.7]
* SLC27A6 (138085559): solute carrier family 27 (fatty acid transporter), member 6 [K08749]
* CPT1A (138084366): carnitine O-palmitoyltransferase 1, liver isoform [K08765; EC 2.3.1.21]
* SLC27A3 (138073900): solute carrier family 27 (fatty acid transporter), member 3 [K08772; EC 6.2.1.-]
* CREB5 (138079945): cyclic AMP-responsive element-binding protein 5 [K09047]
* CREB3L4 (138074071): cyclic AMP-responsive element-binding protein 3 [K09048]
* CREB3L2 (138080153): cyclic AMP-responsive element-binding protein 3 [K09048]
* CREB3 (138081377): cyclic AMP-responsive element-binding protein 3 [K09048]
* CREB3L3 (138085766): cyclic AMP-responsive element-binding protein 3 [K09048]
* CREB3L1 (138092475): cyclic AMP-responsive element-binding protein 3 [K09048]
* MLXIPL (138075447): MAX-like protein X [K09113]
* MLX (138082966): MAX-like protein X [K09113]
* MLXIP (138093657): MAX-like protein X [K09113]
* OGT (138070668): protein O-GlcNAc transferase [K09667; EC 2.4.1.255]
* AGT (138086993): angiotensinogen [K09821]
* NOS3 (138079957): nitric-oxide synthase, endothelial [K13242; EC 1.14.13.39]
* IRS1 (138075970): insulin receptor substrate 1 [K16172]
* CRTC2 (138072890): CREB-regulated transcription coactivator 2 [K16333]
* PTPA (138077291): serine/threonine-protein phosphatase 2A activator [K17605]
* TBC1D4 (138088982): TBC1 domain family member 4 [K17902]
* PPARGC1B (138086032): peroxisome proliferator-activated receptor gamma coactivator 1-beta [K17962]
* PRKCE (138091011): novel protein kinase C epsilon type [K18050; EC 2.7.11.13]
* PRKCQ (138091324): novel protein kinase C theta type [K18052; EC 2.7.11.13]
* PRKCZ (138090355): atypical protein kinase C zeta type [K18952; EC 2.7.11.13]
* TRIB3 (138091413): tribbles homolog 3 [K19518]
* CPT1B (138078152): carnitine O-palmitoyltransferase 1, muscle isoform [K19523; EC 2.3.1.21]
* PRKCB (138077147): classical protein kinase C beta type [K19662; EC 2.7.11.13]

This pathway is Insulin resistance - Capricornis sumatraensis (Sumatran serow).
KEGG pathway csum04931
Class: Human Diseases > Endocrine and metabolic disease

Insulin resistance is a condition where cells become resistant to the effects of insulin. It is often found in people with health disorders, including obesity, type 2 diabetes mellitus, non-alcoholic fatty liver disease, and cardiovascular diseases. In this diagram multiple mechanisms underlying insulin resistance are shown: (a) increased phosphorylation of IRS (insulin receptor substrate) protein through serine/threonine kinases, such as JNK1 and IKKB, and protein kinase C, (b) increased IRS-1 proteasome degradation via mTOR signaling pathway, (c) decreased activation of signaling molecules including PI3K and AKT, (d) increase in activity of phosphatases including PTPs, PTEN, and PP2A. Regulatory actions such as oxidative stress, mitochondrial dysfunction, accumulation of intracellular lipid derivatives (diacylglycrol and ceramides), and inflammation (via IL-6 and TNFA) contribute to these mechanisms. Consequently, insulin resistance causes reduced GLUT4 translocation, resulting in glucose takeup and glycogen synthesis in skeletal muscle as well as increased hepatic gluconeogenesis and decreased glycogen synthesis in liver. At the bottom of the diagram, interplay between O-GlcNAcylation and serine/threonine phosphorylation is shown. Studies suggested that elevated O-GlcNAc level was correlated to high glucose-induced insulin resistance. Donor UDP-GlcNAc is induced through hexosamine biosynthesis pathway and added to proteins by O-GlcNAc transferase. Elevation of O-GlcNAc modification alters phosphorylation and function of key insulin signaling proteins including IRS-1, PI3K, PDK1, Akt and other transcription factor and cofactors, resulting in the attenuation of insulin signaling cascade.
